Organism: Homo sapiens

Components:
1. WIPF3 (WAS/WASL-interacting protein family member 3, UniProt A6NGB9)
2. WASL (Actin nucleation-promoting factor WASL, UniProt O00401)
3. WIPF1 (WAS/WASL-interacting protein family member 1, UniProt O43516)
4. NCK1 (SH2/SH3 adapter protein NCK1, UniProt P16333)
5. TNK2 (Activated CDC42 kinase 1, UniProt Q07912)
6. PIK3AP1 (Phosphoinositide 3-kinase adapter protein 1, UniProt Q6ZUJ8)
7. WIPF2 (WAS/WASL-interacting protein family member 2, UniProt Q8TF74)
8. ARHGEF10L (Rho guanine nucleotide exchange factor 10-like protein, UniProt Q9HCE6)

hu.MAP: huMAP3_09681.1
Evidence: machine learning method evidence used in automatic assertion (ECO:0008004)

Complex: Predicted complex ARHGEF10L-NCK1-PIK3AP1-TNK2 and others
Complex Portal accession: CPX-14067